Organism: Thermosynechococcus vestitus BP-1, genome GCF_000011345.1 (Cyanobacteriota); 16 of 17 orthologous groups of one pathway present.

- PsaA, Photosystem I reaction center subunit A1, PsaA (COG5701): TLL_RS03715 (WP_164920748.1, 755 aa)
- PsaB, Photosystem I reaction center subunit A2, PsaB (COG5702): TLL_RS03720 (WP_011056579.1, 741 aa)
- PsaD, Photosystem I reaction center subunit II, PsaD (COG5704): TLL_RS08760 (WP_011057561.1, 139 aa)
- PsaE, Photosystem I reaction center subunit IV, PsaE (COG5705): TLL_RS07960 (WP_011057407.1, 76 aa)
- PsaF, Photosystem I reaction center subunit III, PsaF (COG5706): TLL_RS12255 (WP_011058243.1, 164 aa)
- PsaI, Photosystem I reaction center subunit VIII, PsaI (COG5707): TLL_RS12225 (WP_011058237.1, 38 aa)
- PsaJ, Photosystem I reaction center subunit IX, PsaJ (COG5708): TLL_RS12260 (WP_011058244.1, 41 aa)
- PsaK, Photosystem I reaction center subunit X, PsaK (COG5709): TLL_RS11530 (WP_164921012.1, 83 aa)
- PsaL, Photosystem I reaction center subunit XI, PsaL (COG5710): TLL_RS12220 (WP_011058236.1, 155 aa)
- PsaM, Photosystem I reaction center subunit XII, PsaM (COG5711): TLL_RS00985 (WP_011056052.1, 31 aa)
- Ycf4, Photosystem I assembly protein Ycf4 (COG5712): TLL_RS07045 (WP_011057228.1, 192 aa)
- Ycf3, Photosystem I assembly protein Ycf3, contains TPR repeats (COG5713): TLL_RS07740 (WP_011057365.1, 173 aa)
- Ycf37, Photosystem I assembly protein Ycf37, contains TPR repeats (COG5714): TLL_RS01895 (WP_011056224.1, 365 aa), TLL_RS12230 (WP_164921042.1, 177 aa)
- Ycf33, Photosystem I auxiliary component Ycf33, involved in cyclic electron transport (COG5715): TLL_RS07530 (WP_011057323.1, 84 aa)
- LHCA5, Photosystem I light harvesting complex protein, LHCA5/LHCA6/HLI5/Ycf17 family (COG5743): TLL_RS02285 (WP_011056299.1, 56 aa), TLL_RS08915 (WP_011057592.1, 52 aa), TLL_RS11190 (WP_269441380.1, 77 aa), TLL_RS11225 (WP_164920998.1, 388 aa), TLL_RS12660 (WP_011057753.1, 57 aa)
- PsaX, Photosystem I protein PsaX (COG5745): TLL_RS04125 (WP_011056656.1, 39 aa)
Not found in this genome: PsaC (COG5703)

Pathway or system: Photosystem I.
